TCA cycle, glyoxylate bypass in Deinococcus radiodurans R1 ATCC 13939 DSM 20539

Genome GCF_000008565.1 (Deinococcota); 2 of 2 orthologous groups present.

- AceA, Isocitrate lyase (COG2224; EC 4.1.3.1): DR_RS04275 (WP_027479968.1, 429 aa)
- AceB, Malate synthase (COG2225; EC 2.3.3.9): DR_RS05965 (WP_010887798.1, 463 aa), DR_RS14980 (WP_010889536.1, 521 aa)
